Glycine biosynthesis in Halorubrum californiense DSM 19288

Class: Amino-acid biosynthesis. Proteins placed by automatic annotation (unreviewed entries).

Sub-pathway: glycine from L-serine
Step 1 of 1: glycine hydroxymethyltransferase (EC 2.1.2.1). Genes: glyA (C463_04579, M0EHB9)
  (6R)-5,10-methylene-5,6,7,8-tetrahydrofolate + glycine + H2O = (6S)-5,6,7,8-tetrahydrofolate + L-serine [RHEA:15481]
